NAD(+) biosynthesis in Pseudomonas leptonychotis

Class: Cofactor biosynthesis. Proteins placed by automatic annotation (unreviewed entries).

Sub-pathway: deamido-NAD(+) from nicotinate D-ribonucleotide
Step 1 of 1: nicotinate-nucleotide adenylyltransferase (EC 2.7.7.18). Genes: nadD (D8779_15965, A0A4T1ZU93)
  nicotinate beta-D-ribonucleotide + ATP + H(+) = deamido-NAD(+) + diphosphate [RHEA:22860]

Sub-pathway: NAD(+) from deamido-NAD(+) (ammonia route)
Step 1 of 1: NAD(+) synthase (EC 6.3.1.5). Genes: nadE (D8779_00230, A0A4T1ZY39)
  deamido-NAD(+) + NH4(+) + ATP = AMP + diphosphate + NAD(+) + H(+) [RHEA:21188]

Sub-pathway: iminoaspartate from L-aspartate (oxidase route)
Step 1 of 1: L-aspartate oxidase (EC 1.4.3.16). Genes: D8779_19945 (A0A4V4R7M5)
  L-aspartate + O2 = iminosuccinate + H2O2 [RHEA:25876]

Sub-pathway: quinolinate from iminoaspartate
Step 1 of 1: quinolinate synthase (EC 2.5.1.72). Genes: nadA (D8779_13490, A0A4T1ZVR1)
  iminosuccinate + dihydroxyacetone phosphate = quinolinate + phosphate + 2 H2O + H(+) [RHEA:25888]

Not placed at a step:
Other members. Genes: D8779_03770 (A0A4T1ZZY7)
